Organism: Virgibacillus pantothenticus. Proteins placed by automatic annotation (unreviewed entries).

Sub-pathway: UDP-N-acetyl-alpha-D-glucosamine from N-acetyl-alpha-D-glucosamine 1-phosphate
Step 1 of 1: UDP-N-acetylglucosamine diphosphorylase (EC 2.7.7.23); glucosamine-1-phosphate N-acetyltransferase (EC 2.3.1.157). Genes: glmU (AFK71_05120, A0A0L0QR68)
  N-acetyl-alpha-D-glucosamine 1-phosphate + UTP + H(+) = UDP-N-acetyl-alpha-D-glucosamine + diphosphate [RHEA:13509]
  alpha-D-glucosamine 1-phosphate + acetyl-CoA = N-acetyl-alpha-D-glucosamine 1-phosphate + CoA + H(+) [RHEA:13725]

Pathway: UDP-N-acetyl-alpha-D-glucosamine biosynthesis (nucleotide-sugar biosynthesis) in Virgibacillus pantothenticus.
